Prephenate biosynthesis in Acidovorax kalamii

Class: Metabolic intermediate biosynthesis. Proteins placed by automatic annotation (unreviewed entries).

Sub-pathway: prephenate from chorismate
Step 1 of 1: chorismate mutase (EC 5.4.99.5); prephenate dehydratase (EC 4.2.1.51). Genes: pheA (CBY09_17950, A0A235EJF6)
  chorismate = prephenate [RHEA:13897]
  prephenate + H(+) = 3-phenylpyruvate + CO2 + H2O [RHEA:21648]
